Phytohormone action > jasmonic acid > biosynthesis > oxophytodienoate export protein (JASSY)
Brassica napus, MapMan bin assignment (PLAZA 5.0)

Identifier: 11.7.1.5
Parent bin: Phytohormone action > jasmonic acid > biosynthesis

Genes assigned to this bin (5):
C08p22080, C07p20350, C06p44330, A07p36860, A08p28090
